Organism: Solanum lycopersicum
Source: MapMan bin assignment (MapMan store resource 539)

Genes assigned to this bin (2):
- Solyc07g005460
- Solyc07g005450

MapMan bin: RNA biosynthesis > RNA polymerase II-dependent transcription > RNA polymerase-II phosphorylation/dephosphorylation > group-II phosphatase
Identifier: 15.3.2.3
Parent bin: RNA biosynthesis > RNA polymerase II-dependent transcription > RNA polymerase-II phosphorylation/dephosphorylation
